Hydrogenophaga_aromaticivorans_glc_nh3 (FreilichLab/Supplementary_methanogenesis): Arginine and proline metabolism
Organism: Hydrogenophaga aromaticivorans
31 reactions and 39 genes.
The model file names no subsystems; reactions are grouped by the subsystem or pathway that their identifiers have in BiGG, VMH, KEGG or MetaCyc, so a group may be only a fragment of its pathway.

reaction | equation | compartment | EC | gene rule | PMID
rxn05126_c0: rxn05126 | gamma-glutamyl-gamma-butyraldehyde + NAD + H2O => gamma-Glutamyl-GABA + 2 H+ + NADH | cytosol_0 | 1.2.1.- | fig_6666666_941697_peg_2154 | -
rxn05012_c0: carbamoyl-phosphate:N2-acetyl-L-ornithine carbamoyltransferase | N-Acetylornithine + Carbamoylphosphate => 2 H+ + Phosphate + N-Acetyl-L-citrulline | cytosol_0 | 2.1.3.9 | fig_6666666_941697_peg_3374 or fig_6666666_941697_peg_2086 | -
rxn02090_c0: Creatinine iminohydrolase | Creatinine + H+ + H2O <=> NH3 + N-Methylhydantoin | cytosol_0 | 3.5.4.1, 3.5.4.21 | fig_6666666_941697_peg_1883 | -
rxn01635_c0: 1-Pyrroline-4-hydroxy-2-carboxylate aminohydrolase (decyclizing) | NH3 + 2,5-Dioxopentanoate => 1-Pyrroline-4-hydroxy-2-carboxylate + H+ + H2O | cytosol_0 | 3.5.4.22 | fig_6666666_941697_peg_4535 or fig_6666666_941697_peg_1881 | -
rxn00394_c0: L-Arginine amidinohydrolase | L-Arginine + H2O => Urea + Ornithine | cytosol_0 | 3.5.3.1 | fig_6666666_941697_peg_4027 | -
rxn00471_c0: L ornithine ammonia lyase cyclizing L proline forming | Ornithine <=> NH3 + H+ + L-Proline | cytosol_0 | 4.3.1.12 | fig_6666666_941697_peg_2976 or fig_6666666_941697_peg_4230 or fig_6666666_941697_peg_3848 | -
rxn00932_c0: L-Proline,2-oxoglutarate:oxygen oxidoreductase (4-hydroxylating) | 2-Oxoglutarate + O2 + L-Proline => Succinate + CO2 + trans-4-Hydroxy-L-proline | cytosol_0 | 1.14.11.2, 1.14.11.57 | fig_6666666_941697_peg_795 | -
rxn02360_c0: trans-4-Hydroxy-L-proline 2-epimerase | trans-4-Hydroxy-L-proline <=> cis-4-Hydroxy-D-proline | cytosol_0 | 5.1.1.8 | fig_6666666_941697_peg_557 or fig_6666666_941697_peg_4534 | -
rxn00931_c0: L-Proline:NADP+ 5-oxidoreductase | NADP + L-Proline <=> 1-Pyrroline-5-carboxylate + H+ + NADPH | cytosol_0 | 1.5.1.2 | fig_6666666_941697_peg_3940 | -
rxn00929_c0: L-Proline:NAD+ 5-oxidoreductase | NAD + L-Proline <=> 1-Pyrroline-5-carboxylate + H+ + NADH | cytosol_0 | 1.5.1.2 | fig_6666666_941697_peg_3940 | -
rxn00933_c0: proline racemase | L-Proline <=> D-Proline | cytosol_0 | 5.1.1.4 | fig_6666666_941697_peg_4534 | -
rxn01461_c0: L Arginine 4 aminobutanoate amidinotransferase | L-Arginine + GABA <=> Ornithine + 4-Guanidinobutanoate | cytosol_0 | 2.1.4.1 | fig_6666666_941697_peg_506 | -
rxn01636_c0: N2-Acetyl-L-ornithine:L-glutamate N-acetyltransferase | L-Glutamate + N-Acetylornithine <=> Ornithine + N-Acetyl-L-glutamate | cytosol_0 | 2.3.1.35 | fig_6666666_941697_peg_436 | -
rxn00470_c0: L ornithine carboxy lyase putrescine forming | Ornithine + H+ => Putrescine + CO2 | cytosol_0 | 4.1.1.17 | fig_6666666_941697_peg_2328 or fig_6666666_941697_peg_1111 | -
rxn00469_c0: N2-Acetyl-L-ornithine amidohydrolase | N-Acetylornithine + H2O <=> Ornithine + Acetate | cytosol_0 | 3.5.1.14, 3.5.1.16 | fig_6666666_941697_peg_2286 | -
rxn01019_c0: Carbamoyl-phosphate:L-ornithine carbamoyltransferase | Ornithine + Carbamoylphosphate => Citrulline + 2 H+ + Phosphate | cytosol_0 | 2.1.3.3 | fig_6666666_941697_peg_2196 | -
rxn01462_c0: 4-Guanidinobutanoate amidinohydrolase | 4-Guanidinobutanoate + H2O <=> Urea + GABA | cytosol_0 | 3.5.3.7 | fig_6666666_941697_peg_2939 | -
rxn00560_c0: Urea:carbon-dioxide ligase (ADP-forming) | Urea + H2CO3 + ATP => Allophanate + H+ + Phosphate + ADP | cytosol_0 | 6.3.4.6 | fig_6666666_941697_peg_3253 | -
rxn00002_c0: Urea-1-carboxylate amidohydrolase | Allophanate + 3 H+ + H2O => 2 NH3 + 2 CO2 | cytosol_0 | 3.5.1.54 | fig_6666666_941697_peg_3254 or fig_6666666_941697_peg_5117 or fig_6666666_941697_peg_5118 or fig_6666666_941697_peg_4288 | -
rxn01459_c0: 4-Aminobutyraldehyde:NAD+ oxidoreductase | NADP + H2O + 4-Aminobutanal <=> 2 H+ + GABA + NADPH | cytosol_0 | 1.2.1.3 | fig_6666666_941697_peg_3192 or fig_6666666_941697_peg_4239 or fig_6666666_941697_peg_4527 or fig_6666666_941697_peg_4224 or fig_6666666_941697_peg_4363 or fig_6666666_941697_peg_5499 | -
rxn01401_c0: Spermidine:(acceptor) oxidoreductase | 1,3-Propanediamine + H2O2 + 4-Aminobutanal => Spermidine + H2O + O2 | cytosol_0 | 1.5.3.14, 1.5.99.6 | - | -
rxn01851_c0: 4-aminobutanal:NAD+ 1-oxidoreductase | NAD + H2O + 4-Aminobutanal => 2 H+ + NADH + GABA | cytosol_0 | 1.2.1.-, 1.2.1.19, 1.2.1.3 | fig_6666666_941697_peg_3192 or fig_6666666_941697_peg_4239 or fig_6666666_941697_peg_4527 or fig_6666666_941697_peg_4224 or fig_6666666_941697_peg_2154 or fig_6666666_941697_peg_1937 or fig_6666666_941697_peg_4363 or fig_6666666_941697_peg_5499 | -
rxn05127_c0: gamma-glutamyl-gamma aminobutyric acid dehydrogenase | gamma-glutamyl-gamma-butyraldehyde + NADP + H2O => gamma-Glutamyl-GABA + 2 H+ + NADPH | cytosol_0 | 1.2.1.- | fig_6666666_941697_peg_2154 | -
rxn02465_c0: N acetyl L glutamate 5 semialdehyde NADP plus 5 oxidoreductase phosphrylating | n-acetylglutamyl-phosphate + NADPH => 2-Acetamido-5-oxopentanoate + Phosphate + NADP | cytosol_0 | 1.2.1.38 | fig_6666666_941697_peg_3387 | -
rxn00405_c0: L arginine carboxy lyase agmatine forming | L-Arginine + H+ => CO2 + Agmatine | cytosol_0 | 4.1.1.19 | fig_6666666_941697_peg_1111 | -
rxn00858_c0: Agmatine amidinohydrolase | Agmatine + H2O => Putrescine + Urea | cytosol_0 | 3.5.3.11 | fig_6666666_941697_peg_3206 | -
rxn00183_c0: L-Glutamate 5-semialdehyde:NAD+ oxidoreductase | L-Glutamate5-semialdehyde + NAD + H2O => L-Glutamate + 2 H+ + NADH | cytosol_0 | 1.2.1.88, 1.5.1.12 | fig_6666666_941697_peg_3881 | -
rxn00192_c0: Acetyl-CoA:L-glutamate N-acetyltransferase | L-Glutamate + Acetyl-CoA => H+ + CoA + N-Acetyl-L-glutamate | cytosol_0 | 2.3.1.1 | fig_6666666_941697_peg_436 or fig_6666666_941697_peg_1262 | -
rxn00179_c0: ATP:L-glutamate 5-phosphotransferase | L-Glutamate + H+ + ATP <=> L-Glutamyl 5-phosphate + ADP | cytosol_0 | 2.7.2.11 | fig_6666666_941697_peg_423 | -
rxn02373_c0: L glutamate 5 semialdehyde NADP plus 5 oxidoreductase phosphorylating | L-Glutamyl 5-phosphate + NADPH => L-Glutamate5-semialdehyde + Phosphate + NADP | cytosol_0 | 1.2.1.41 | fig_6666666_941697_peg_349 | -
rxn02374_c0: L-glutamate 5-semialdehyde dehydratase (spontaneous) | L-Glutamate5-semialdehyde => 1-Pyrroline-5-carboxylate + H+ + H2O | cytosol_0 | - | - | -

Genes: fig_6666666_941697_peg_557, fig_6666666_941697_peg_4534, fig_6666666_941697_peg_3253, fig_6666666_941697_peg_795, fig_6666666_941697_peg_2154, fig_6666666_941697_peg_3374, fig_6666666_941697_peg_2086, fig_6666666_941697_peg_1883, fig_6666666_941697_peg_3881, fig_6666666_941697_peg_3206, fig_6666666_941697_peg_4535, fig_6666666_941697_peg_1881, fig_6666666_941697_peg_4027, fig_6666666_941697_peg_3254, fig_6666666_941697_peg_5117, fig_6666666_941697_peg_5118, fig_6666666_941697_peg_4288, fig_6666666_941697_peg_3940, fig_6666666_941697_peg_436, fig_6666666_941697_peg_1262, fig_6666666_941697_peg_3192, fig_6666666_941697_peg_4239, fig_6666666_941697_peg_4527, fig_6666666_941697_peg_4224, fig_6666666_941697_peg_4363, fig_6666666_941697_peg_5499, fig_6666666_941697_peg_423, fig_6666666_941697_peg_1937, fig_6666666_941697_peg_2976, fig_6666666_941697_peg_4230, fig_6666666_941697_peg_3848, fig_6666666_941697_peg_506, fig_6666666_941697_peg_349, fig_6666666_941697_peg_3387, fig_6666666_941697_peg_2328, fig_6666666_941697_peg_1111, fig_6666666_941697_peg_2286, fig_6666666_941697_peg_2939, fig_6666666_941697_peg_2196